# Chlorocyclohexane and chlorobenzene degradation - Phenylobacterium montanum
KEGG pathway caul00361
Organism: Phenylobacterium montanum (Prokaryotes > Bacteria > Alphaproteobacteria > Phenylobacterium)
Derived from the reference map by orthology, which does not show that the pathway is active here.
Class: Metabolism > Xenobiotics biodegradation and metabolism

[Reactions]
* 2,5-Dichloro-carboxymethylenebut-2-en-4-olide => 2,5-Dichloro-4-oxohex-2-enedioate. 2,5-Dichloro-carboxymethylenebut-2-en-4-olide + H2O <=> 2,5-Dichloro-4-oxohex-2-enedioate (R06835, EC 3.1.1.45). Catalysed by carboxymethylenebutenolidase: KCG34_15320, KCG34_16380, KCG34_19685, KCG34_19690.
* cis-2-Chloro-4-carboxymethylenebut-2-en-1,4-olide => 2-Chloromaleylacetate. cis-2-Chloro-4-carboxymethylenebut-2-en-1,4-olide + H2O <=> 2-Chloromaleylacetate (R05511, EC 3.1.1.45). Catalysed by carboxymethylenebutenolidase: KCG34_15320, KCG34_16380, KCG34_19685, KCG34_19690.
* trans-4-Carboxymethylenebut-2-en-4-olide => 2-Maleylacetate. trans-4-Carboxymethylenebut-2-en-4-olide + H2O <=> 2-Maleylacetate (R06838, EC 3.1.1.45). Catalysed by carboxymethylenebutenolidase: KCG34_15320, KCG34_16380, KCG34_19685, KCG34_19690.
* 3-Chlorocatechol => 3-Chloro-2-hydroxymuconic semialdehyde. 3-Chlorocatechol + Oxygen <=> 3-Chloro-2-hydroxymuconic semialdehyde (R07827, EC 1.13.11.39). Catalysed by biphenyl-2,3-diol 1,2-dioxygenase: KCG34_11050.
* cis-4-Carboxymethylenebut-2-en-4-olide => 2-Maleylacetate. cis-4-Carboxymethylenebut-2-en-4-olide + H2O <=> 2-Maleylacetate (R03893, EC 3.1.1.45). Catalysed by carboxymethylenebutenolidase: KCG34_15320, KCG34_16380, KCG34_19685, KCG34_19690.
* Protoanemonin => cis-Acetylacrylate. Protoanemonin + H2O <=> cis-Acetylacrylate (R05510, EC 3.1.1.45). Catalysed by carboxymethylenebutenolidase: KCG34_15320, KCG34_16380, KCG34_19685, KCG34_19690.
* 2,3,5-Trichlorodienelactone => 2,3,5-Trichloromaleylacetate. 2,3,5-Trichlorodienelactone + H2O <=> 2,3,5-Trichloromaleylacetate (R09136, EC 3.1.1.45). Catalysed by carboxymethylenebutenolidase: KCG34_15320, KCG34_16380, KCG34_19685, KCG34_19690.
